MapMan bin: RNA biosynthesis > DNA-dependent RNA polymerase (Pol) complexes > Pol I-V shared regulatory components > subunit 5
Species: Spirodela polyrhiza
Database: MapMan bin assignment (PLAZA 5.0)
Identifier: 15.1.6.3
Parent bin: RNA biosynthesis > DNA-dependent RNA polymerase (Pol) complexes > Pol I-V shared regulatory components

Genes assigned to this bin (2):
- Spipo0G0040300
- Spipo6G0005400
